Organism: Fragaria vesca
Source: MapMan bin assignment (PLAZA 5.0)

ATPase component (1):
FvH4_3g24610

Regulatory component (1):
FvH4_5g39180

MapMan bin: Vesicle trafficking > endocytic trafficking > ESCRT-mediated sorting > VPS4-VTA1 ESCRT-disassembly complex
Identifier: 22.4.1.4
Parent bin: Vesicle trafficking > endocytic trafficking > ESCRT-mediated sorting
Child terms with annotated genes: Vesicle trafficking > endocytic trafficking > ESCRT-mediated sorting > VPS4-VTA1 ESCRT-disassembly complex > ATPase component VPS4/SKD1 (1); Vesicle trafficking > endocytic trafficking > ESCRT-mediated sorting > VPS4-VTA1 ESCRT-disassembly complex > regulatory component VTA1 (1)
